Organism: Durio zibethinus
Source: MapMan bin assignment (PLAZA 5.0)

Genes assigned to this bin (1):
- Duzib093G0846

MapMan bin: Amino acid metabolism > biosynthesis > glutamate family > glutamate-derived amino acids > arginine > argininosuccinate lyase
Identifier: 4.1.1.1.2.4
Parent bin: Amino acid metabolism > biosynthesis > glutamate family > glutamate-derived amino acids > arginine
